Pathway: Valine, leucine and isoleucine degradation - Theileria parva
KEGG pathway tpv00280
Organism: Theileria parva (Eukaryotes > Protists > Alveolates > Apicomplexans)
Genes are placed on KEGG's reference pathway by orthology. The organism may not use every step.
Class: Metabolism > Amino acid metabolism

[Reactions]
- 4-Methyl-2-oxopentanoate + Thiamin diphosphate => 3-Methyl-1-hydroxybutyl-ThPP. 4-Methyl-2-oxopentanoate + Thiamin diphosphate <=> 3-Methyl-1-hydroxybutyl-ThPP + CO2 (R07601, EC 1.2.4.4). Catalysed by 2-oxoisovalerate dehydrogenase E1 component subunit alpha: TP04_0719; 2-oxoisovalerate dehydrogenase E1 component subunit beta: TP01_0956.
- 3-Methyl-1-hydroxybutyl-ThPP + Enzyme N6-(lipoyl)lysine <=> [Dihydrolipoyllysine-residue (2-methylpropanoyl)transferase] S-(3-methylbutanoyl)dihydrolipoyllysine + Thiamin diphosphate (R07602, EC 1.2.4.4). Catalysed by 2-oxoisovalerate dehydrogenase E1 component subunit alpha: TP04_0719; 2-oxoisovalerate dehydrogenase E1 component subunit beta: TP01_0956.
- [Dihydrolipoyllysine-residue (2-methylpropanoyl)transferase] S-(3-methylbutanoyl)dihydrolipoyllysine => 3-Methylbutanoyl-CoA + Enzyme N6-(dihydrolipoyl)lysine. 3-Methylbutanoyl-CoA + Enzyme N6-(dihydrolipoyl)lysine <=> CoA + [Dihydrolipoyllysine-residue (2-methylpropanoyl)transferase] S-(3-methylbutanoyl)dihydrolipoyllysine (R04097, EC 2.3.1.168). Catalysed by 2-oxoisovalerate dehydrogenase E2 component (dihydrolipoyl transacylase): TP04_0457.
- Enzyme N6-(dihydrolipoyl)lysine => Enzyme N6-(lipoyl)lysine. Enzyme N6-(dihydrolipoyl)lysine + NAD+ <=> Enzyme N6-(lipoyl)lysine + NADH + H+ (R07618, EC 1.8.1.4). Catalysed by dihydrolipoyl dehydrogenase: TP03_0227.
- 3-Methyl-2-oxobutanoic acid + Thiamin diphosphate => 2-Methyl-1-hydroxypropyl-ThPP. 3-Methyl-2-oxobutanoic acid + Thiamin diphosphate <=> 2-Methyl-1-hydroxypropyl-ThPP + CO2 (R07599, EC 1.2.4.4). Catalysed by 2-oxoisovalerate dehydrogenase E1 component subunit alpha: TP04_0719; 2-oxoisovalerate dehydrogenase E1 component subunit beta: TP01_0956.
- 2-Methyl-1-hydroxypropyl-ThPP + Enzyme N6-(lipoyl)lysine <=> [Dihydrolipoyllysine-residue (2-methylpropanoyl)transferase] S-(2-methylpropanoyl)dihydrolipoyllysine + Thiamin diphosphate (R07600, EC 1.2.4.4). Catalysed by 2-oxoisovalerate dehydrogenase E1 component subunit alpha: TP04_0719; 2-oxoisovalerate dehydrogenase E1 component subunit beta: TP01_0956.
- (S)-3-Methyl-2-oxopentanoic acid + Thiamin diphosphate => 2-Methyl-1-hydroxybutyl-ThPP. (S)-3-Methyl-2-oxopentanoic acid + Thiamin diphosphate <=> 2-Methyl-1-hydroxybutyl-ThPP + CO2 (R07603, EC 1.2.4.4). Catalysed by 2-oxoisovalerate dehydrogenase E1 component subunit alpha: TP04_0719; 2-oxoisovalerate dehydrogenase E1 component subunit beta: TP01_0956.
- Enzyme N6-(lipoyl)lysine + 2-Methyl-1-hydroxybutyl-ThPP => [Dihydrolipoyllysine-residue (2-methylpropanoyl)transferase] S-(2-methylbutanoyl)dihydrolipoyllysine + Thiamin diphosphate. 2-Methyl-1-hydroxybutyl-ThPP + Enzyme N6-(lipoyl)lysine <=> [Dihydrolipoyllysine-residue (2-methylpropanoyl)transferase] S-(2-methylbutanoyl)dihydrolipoyllysine + Thiamin diphosphate (R07604, EC 1.2.4.4). Catalysed by 2-oxoisovalerate dehydrogenase E1 component subunit alpha: TP04_0719; 2-oxoisovalerate dehydrogenase E1 component subunit beta: TP01_0956.
- [Dihydrolipoyllysine-residue (2-methylpropanoyl)transferase] S-(2-methylbutanoyl)dihydrolipoyllysine => (S)-2-Methylbutanoyl-CoA + Enzyme N6-(dihydrolipoyl)lysine. (S)-2-Methylbutanoyl-CoA + Enzyme N6-(dihydrolipoyl)lysine <=> CoA + [Dihydrolipoyllysine-residue (2-methylpropanoyl)transferase] S-(2-methylbutanoyl)dihydrolipoyllysine (R03174, EC 2.3.1.168). Catalysed by 2-oxoisovalerate dehydrogenase E2 component (dihydrolipoyl transacylase): TP04_0457.
- [Dihydrolipoyllysine-residue (2-methylpropanoyl)transferase] S-(2-methylpropanoyl)dihydrolipoyllysine => 2-Methylpropanoyl-CoA + Enzyme N6-(dihydrolipoyl)lysine. 2-Methylpropanoyl-CoA + Enzyme N6-(dihydrolipoyl)lysine <=> CoA + [Dihydrolipoyllysine-residue (2-methylpropanoyl)transferase] S-(2-methylpropanoyl)dihydrolipoyllysine (R02662, EC 2.3.1.168). Catalysed by 2-oxoisovalerate dehydrogenase E2 component (dihydrolipoyl transacylase): TP04_0457.
- (S)-3-Hydroxyisobutyryl-CoA => (S)-3-Hydroxyisobutyrate. (S)-3-Hydroxyisobutyryl-CoA + H2O <=> CoA + (S)-3-Hydroxyisobutyrate (R05064, EC 3.1.2.4). Catalysed by 3-hydroxyisobutyryl-CoA hydrolase: TP03_0250.
